Heme biosynthesis in Effusibacillus dendaii skT53

Genome GCF_015097055.1 (Bacilli); 11 of 14 orthologous groups present.

- GlnS, Glutamyl-tRNA synthetase (COG0008; EC 6.1.1.17): skT53_RS12065 (WP_200757268.1, 482 aa), skT53_RS13150 (WP_200757697.1, 550 aa)
- HemA, Glutamyl-tRNA reductase (COG0373; EC 1.2.1.70): skT53_RS00155 (WP_200759215.1, 503 aa)
- HemL, Glutamate-1-semialdehyde aminotransferase (COG0001; EC 5.4.3.8): skT53_RS00185 (WP_200759221.1, 429 aa), skT53_RS06915 (WP_200760376.1, 432 aa)
- HemB, Delta-aminolevulinic acid dehydratase (porphobilinogen synthase) (COG0113; EC 4.2.1.24): skT53_RS00180 (WP_200759220.1, 326 aa)
- HemC, Porphobilinogen deaminase (COG0181; EC 2.5.1.61): skT53_RS00170 (WP_200759218.1, 308 aa)
- HemD, Uroporphyrinogen-III synthase (COG1587; EC 4.2.1.75): skT53_RS00175 (WP_200759219.1, 506 aa)
- HemE, Uroporphyrinogen-III decarboxylase (COG0407; EC 4.1.1.37): skT53_RS09635 (WP_226375168.1, 354 aa)
- HemN, Coproporphyrinogen III oxidase, SAM-dependent (COG0635; EC 1.3.98.3): skT53_RS06875 (WP_200760368.1, 522 aa), skT53_RS18245 (WP_200761057.1, 379 aa)
- HemY, Protoporphyrinogen IX oxidase (COG1232; EC 1.3.3.4): skT53_RS03760 (WP_200759835.1, 426 aa), skT53_RS09625 (WP_200756347.1, 532 aa)
- HemH, Protoheme ferro-lyase (ferrochelatase) (COG0276; EC 4.99.1.1): skT53_RS09630 (WP_200756349.1, 312 aa)
- CysG2, Siroheme synthase (precorrin-2 oxidase/ferrochelatase domain) (COG1648; EC 1.3.1.76): skT53_RS00165 (WP_200759217.1, 215 aa)
Not found in this genome: HemF (COG0408), FldA (COG0716), HemJ (COG1981)
